# Pyrimidine metabolism - Glaesserella sp. 15-184
KEGG pathway gle00240
Organism: Glaesserella sp. 15-184 (Prokaryotes > Bacteria > other Gammaproteobacteria > Glaesserella)
Derived from the reference map by orthology, which does not show that the pathway is active here.
Only part of this genome's gene assignments is listed here.
Class: Metabolism > Nucleotide metabolism

[Pyrimidine deoxyribonucleotide biosynthesis, UDP => dTTP (module M00938, complete in this genome)]
Step 1: UDP => dUDP. dUDP + Thioredoxin disulfide + H2O <=> Thioredoxin + UDP (R02018, EC 1.17.4.1). Catalysed by ribonucleoside-diphosphate reductase alpha chain: CJD39_10845; ribonucleoside-diphosphate reductase beta chain: CJD39_10840.
Step 2: dUDP <=> dUTP. ATP + dUDP <=> ADP + dUTP (R02331, EC 2.7.4.6). Catalysed by nucleoside-diphosphate kinase: CJD39_06685.
Step 3: dUTP => dUMP. dUTP + H2O <=> dUMP + Diphosphate (R02100, EC 3.6.1.23). Catalysed by dUTP diphosphatase: CJD39_10340.
Step 4: dUMP => dTMP. dUMP + 5,10-Methylenetetrahydrofolate <=> Dihydrofolate + dTMP (R02101, EC 2.1.1.45). Catalysed by thymidylate synthase: CJD39_05750.
Step 5: dTMP => dTDP. ATP + dTMP <=> ADP + dTDP (R02094, EC 2.7.4.9). Catalysed by dTMP kinase: CJD39_09690.
Step 6: dTDP <=> dTTP. ATP + dTDP <=> ADP + dTTP (R02093, EC 2.7.4.6). Catalysed by nucleoside-diphosphate kinase: CJD39_06685.

[Pyrimidine ribonucleotide biosynthesis, UMP => UDP/UTP,CDP/CTP (module M00052, complete in this genome)]
Step 1: UMP <=> UDP. ATP + UMP <=> ADP + UDP (R00158, EC 2.7.4.22). Catalysed by uridylate kinase: CJD39_02280.
Step 2: UDP <=> UTP. ATP + UDP <=> ADP + UTP (R00156, EC 2.7.4.6). Catalysed by nucleoside-diphosphate kinase: CJD39_06685.
Step 3: UTP => CTP. ATP + UTP + Ammonia <=> ADP + Orthophosphate + CTP (R00571, EC 6.3.4.2). Catalysed by CTP synthase: pyrG (CJD39_06065). Alternatively: ATP + UTP + L-Glutamine + H2O <=> ADP + Orthophosphate + CTP + L-Glutamate (R00573, EC 6.3.4.2). Catalysed by CTP synthase: pyrG.
Step 4: CTP <=> CDP. ATP + CDP <=> ADP + CTP (R00570, EC 2.7.4.6). Catalysed by nucleoside-diphosphate kinase: CJD39_06685.

[Deoxyribonucleotide biosynthesis, ADP/GDP/CDP/UDP => dATP/dGTP/dCTP/dUTP (module M00053, complete in this genome)]
Step 1: ADP => dADP. dADP + Thioredoxin disulfide + H2O <=> Thioredoxin + ADP (R02017, EC 1.17.4.1). Catalysed by ribonucleoside-diphosphate reductase alpha chain: CJD39_10845; ribonucleoside-diphosphate reductase beta chain: CJD39_10840.
Step 2: dADP => dATP. ATP + dADP <=> ADP + dATP (R01137, EC 2.7.4.6). Catalysed by nucleoside-diphosphate kinase: CJD39_06685.
Step 3: New starting compound: GDP => dGDP. dGDP + Thioredoxin disulfide + H2O <=> GDP + Thioredoxin (R02019, EC 1.17.4.1). Catalysed by ribonucleoside-diphosphate reductase alpha chain: CJD39_10845; ribonucleoside-diphosphate reductase beta chain: CJD39_10840.
Step 4: dGDP => dGTP. ATP + dGDP <=> ADP + dGTP (R01857, EC 2.7.4.6). Catalysed by nucleoside-diphosphate kinase: CJD39_06685.
Step 5: New starting compound: CDP => dCDP. dCDP + Thioredoxin disulfide + H2O <=> Thioredoxin + CDP (R02024, EC 1.17.4.1). Catalysed by ribonucleoside-diphosphate reductase alpha chain: CJD39_10845; ribonucleoside-diphosphate reductase beta chain: CJD39_10840.
Step 6: dCDP <=> dCTP. ATP + dCDP <=> ADP + dCTP (R02326, EC 2.7.4.6). Catalysed by nucleoside-diphosphate kinase: CJD39_06685.
Step 7: New starting compound: UDP => dUDP. Reaction R02018 (CJD39_10845, CJD39_10840), as in step 1 of module M00938.
Step 8: dUDP <=> dUTP. Reaction R02331 (CJD39_06685), as in step 2 of module M00938.

[De novo pyrimidine biosynthesis, glutamine (+ PRPP) => UMP (module M00051, partly present)]
Step 1: L-Glutamine => Carbamoyl phosphate. 2 ATP + L-Glutamine + HCO3- + H2O <=> 2 ADP + Orthophosphate + L-Glutamate + Carbamoyl phosphate (R00575, EC 6.3.5.5). Catalysed by carbamoyl-phosphate synthase large subunit: carB (CJD39_10995); carbamoyl-phosphate synthase small subunit: CJD39_11010.
Step 2: Carbamoyl phosphate => N-Carbamoyl-L-aspartate. Reaction R01397.
Step 3: N-Carbamoyl-L-aspartate <=> (S)-Dihydroorotate. Reaction R01993.
Step 4: (S)-Dihydroorotate <=> Orotate. (S)-Dihydroorotate + Quinone <=> Orotate + Hydroquinone (R01868, EC 1.3.5.2). Catalysed by dihydroorotate dehydrogenase: CJD39_02370.
Step 5: Orotate + 5-Phospho-alpha-D-ribose 1-diphosphate <=> Orotidine 5'-phosphate. Orotidine 5'-phosphate + Diphosphate <=> Orotate + 5-Phospho-alpha-D-ribose 1-diphosphate (R01870, EC 2.4.2.10). Catalysed by orotate phosphoribosyltransferase: CJD39_05580.
Step 6: Orotidine 5'-phosphate => UMP. Orotidine 5'-phosphate <=> UMP + CO2 (R00965, EC 4.1.1.23). Catalysed by orotidine-5'-phosphate decarboxylase: CJD39_03505.

[Further reactions]
3-Oxopropanoate => 3-Hydroxypropanoate. 3-Hydroxypropanoate + NADP+ <=> 3-Oxopropanoate + NADPH + H+ (R09289, EC 1.1.1.-). Catalysed by 3-hydroxy acid dehydrogenase / malonic semialdehyde reductase: CJD39_05420.
Uracil => UMP. UMP + Diphosphate <=> Uracil + 5-Phospho-alpha-D-ribose 1-diphosphate (R00966, EC 2.4.2.9). Catalysed by uracil phosphoribosyltransferase: CJD39_01595.
UMP => Uridine. UMP + H2O <=> Uridine + Orthophosphate (R00963, EC 3.1.3.5). Catalysed by 5'/3'-nucleotidase: CJD39_09655; 5'-nucleotidase / UDP-sugar diphosphatase: ushA (CJD39_02395).
Uridine => UMP. ATP + Uridine <=> ADP + UMP (R00964, EC 2.7.1.48). Catalysed by uridine kinase: CJD39_02680.
Uracil <=> Pseudouridine 5'-phosphate. Uracil + D-Ribose 5-phosphate <=> Pseudouridine 5'-phosphate + H2O (R01055, EC 4.2.1.70). Catalysed by pseudouridylate synthase: CJD39_07630.
Uridine => UMP. UTP + Uridine <=> UDP + UMP (R00967). Catalysed by uridine kinase: CJD39_02680.
Uridine => UMP. GTP + Uridine <=> GDP + UMP (R00968, EC 2.7.1.48). Catalysed by uridine kinase: CJD39_02680.
Uridine => UMP. ITP + Uridine <=> IDP + UMP (R00970). Catalysed by uridine kinase: CJD39_02680.
Uridine => Uracil. Uridine + H2O <=> Uracil + D-Ribose (R01080, EC 3.2.2.3). Catalysed by inosine/uridine nucleosidase: rihB (CJD39_07640).
Uridine <=> Uracil. Uridine + Orthophosphate <=> Uracil + alpha-D-Ribose 1-phosphate (R01876, EC 2.4.2.3). Catalysed by uridine phosphorylase: CJD39_09855.
Uridine => UMP. dGTP + Uridine <=> dGDP + UMP (R01880). Catalysed by uridine kinase: CJD39_02680.
Uridine => UMP. dTTP + Uridine <=> dTDP + UMP (R02097). Catalysed by uridine kinase: CJD39_02680.
Uridine => UMP. dCTP + Uridine <=> dCDP + UMP (R02327). Catalysed by uridine kinase: CJD39_02680.
Uridine => UMP. dUTP + Uridine <=> dUDP + UMP (R02332). Catalysed by uridine kinase: CJD39_02680.
dUMP => dUDP. ATP + dUMP <=> ADP + dUDP (R02098, EC 2.7.4.9). Catalysed by dTMP kinase: CJD39_09690.
dUMP => Deoxyuridine. dUMP + H2O <=> Deoxyuridine + Orthophosphate (R02102, EC 3.1.3.5). Catalysed by 5'/3'-nucleotidase: CJD39_09655; 5'-nucleotidase / UDP-sugar diphosphatase: ushA.
Deoxyuridine => dUMP. ATP + Deoxyuridine <=> ADP + dUMP (R02099, EC 2.7.1.21). Catalysed by thymidine kinase: CJD39_04065.
Deoxyuridine <=> Uracil. Deoxyuridine + Orthophosphate <=> Uracil + 2-Deoxy-D-ribose 1-phosphate (R02484, EC 2.4.2.3). Catalysed by uridine phosphorylase: CJD39_09855.
dTMP => Thymidine. dTMP + H2O <=> Thymidine + Orthophosphate (R01569, EC 3.1.3.5). Catalysed by 5'/3'-nucleotidase: CJD39_09655; 5'-nucleotidase / UDP-sugar diphosphatase: ushA.
Thymidine => dTMP. ATP + Thymidine <=> ADP + dTMP (R01567, EC 2.7.1.21). Catalysed by thymidine kinase: CJD39_04065.
dTTP => dTMP. dTTP + H2O <=> dTMP + Diphosphate (R11323, EC 3.6.1.9). Catalysed by nucleoside triphosphate diphosphatase: CJD39_04015.
UTP => UMP. UTP + H2O <=> UMP + Diphosphate (R00662, EC 3.6.1.9). Catalysed by nucleoside triphosphate diphosphatase: CJD39_04015.
UTP => dUTP. UTP + Formate <=> dUTP + CO2 + H2O (R11635, EC 1.1.98.6). Catalysed by ribonucleoside-triphosphate reductase (formate): nrdD (CJD39_06715).
CTP => CMP. CTP + H2O <=> CMP + Diphosphate (R00515, EC 3.6.1.9). Catalysed by nucleoside triphosphate diphosphatase: CJD39_04015.
Cytidine => CMP. ATP + Cytidine <=> ADP + CMP (R00513, EC 2.7.1.48). Catalysed by uridine kinase: CJD39_02680.
CMP => Cytidine. CMP + H2O <=> Cytidine + Orthophosphate (R00511, EC 3.1.3.5). Catalysed by 5'/3'-nucleotidase: CJD39_09655; 5'-nucleotidase / UDP-sugar diphosphatase: ushA.
Cytidine => CMP. UTP + Cytidine <=> UDP + CMP (R00516). Catalysed by uridine kinase: CJD39_02680.
CMP <=> CDP. ATP + CMP <=> ADP + CDP (R00512, EC 2.7.4.25). Catalysed by CMP/dCMP kinase: CJD39_03530.
dCMP => Deoxycytidine. dCMP + H2O <=> Deoxycytidine + Orthophosphate (R01664, EC 3.1.3.5). Catalysed by 5'/3'-nucleotidase: CJD39_09655; 5'-nucleotidase / UDP-sugar diphosphatase: ushA.
dCMP <=> dCDP. ATP + dCMP <=> ADP + dCDP (R01665, EC 2.7.4.25). Catalysed by CMP/dCMP kinase: CJD39_03530.
2'-Deoxy-5-hydroxymethylcytidine-5'-diphosphate => 2'-Deoxy-5-hydroxymethylcytidine-5'-triphosphate. 2'-Deoxy-5-hydroxymethylcytidine-5'-diphosphate + ATP <=> 2'-Deoxy-5-hydroxymethylcytidine-5'-triphosphate + ADP (R00139, EC 2.7.4.6). Catalysed by nucleoside-diphosphate kinase: CJD39_06685.
Deoxycytidine => Deoxyuridine. Deoxycytidine + H2O <=> Deoxyuridine + Ammonia (R02485, EC 3.5.4.5). Catalysed by cytidine deaminase: CJD39_10695.
dCTP => dUTP. dCTP + H2O <=> dUTP + Ammonia (R02325, EC 3.5.4.13). Catalysed by dCTP deaminase: CJD39_02685.
Cytidine => CMP. GTP + Cytidine <=> GDP + CMP (R00517, EC 2.7.1.48). Catalysed by uridine kinase: CJD39_02680.
Cytidine => CMP. dATP + Cytidine <=> dADP + CMP (R01548). Catalysed by uridine kinase: CJD39_02680.
Cytidine => Uridine. Cytidine + H2O <=> Uridine + Ammonia (R01878, EC 3.5.4.5). Catalysed by cytidine deaminase: CJD39_10695.
Cytidine => CMP. dGTP + Cytidine <=> dGDP + CMP (R02091). Catalysed by uridine kinase: CJD39_02680.
Cytidine => CMP. dCTP + Cytidine <=> dCDP + CMP (R02371). Catalysed by uridine kinase: CJD39_02680.
Cytidine => CMP. dUTP + Cytidine <=> dUDP + CMP (R02372). Catalysed by uridine kinase: CJD39_02680.
CTP => dCTP. CTP + Formate <=> dCTP + CO2 + H2O (R11636, EC 1.1.98.6). Catalysed by ribonucleoside-triphosphate reductase (formate): nrdD.
2',3'-Cyclic UMP => 3'-UMP. 2',3'-Cyclic UMP + H2O <=> 3'-UMP (R03538, EC 3.1.4.16). Catalysed by 2',3'-cyclic-nucleotide 2'-phosphodiesterase / 3'-nucleotidase: cpdB (CJD39_05305), CJD39_08715.
3'-UMP => Uridine. 3'-UMP + H2O <=> Uridine + Orthophosphate (R01877, EC 3.1.3.6). Catalysed by 2',3'-cyclic-nucleotide 2'-phosphodiesterase / 3'-nucleotidase: cpdB, CJD39_08715; 5'/3'-nucleotidase: CJD39_09655.
2',3'-Cyclic CMP => 3'-CMP. 2',3'-Cyclic CMP + H2O <=> 3'-CMP (R03929, EC 3.1.4.16). Catalysed by 2',3'-cyclic-nucleotide 2'-phosphodiesterase / 3'-nucleotidase: cpdB, CJD39_08715.
3'-CMP => Cytidine. 3'-CMP + H2O <=> Cytidine + Orthophosphate (R02370, EC 3.1.3.6). Catalysed by 2',3'-cyclic-nucleotide 2'-phosphodiesterase / 3'-nucleotidase: cpdB, CJD39_08715; 5'/3'-nucleotidase: CJD39_09655.

[Modules complete in this genome]
Pyrimidine ribonucleotide biosynthesis, UMP => UDP/UTP,CDP/CTP (M00052)
Deoxyribonucleotide biosynthesis, ADP/GDP/CDP/UDP => dATP/dGTP/dCTP/dUTP (M00053)
Pyrimidine deoxyribonucleotide biosynthesis, UDP => dTTP (M00938)
